AMP biosynthesis via salvage pathway in Fregata magnificens

Class: Purine metabolism. Proteins placed by automatic annotation (unreviewed entries).

Sub-pathway: AMP from adenine
Step 1 of 1: adenine phosphoribosyltransferase (EC 2.4.2.7). Genes: Aprt (FREMAG_R00207, A0A850VH50)
  AMP + diphosphate = 5-phospho-alpha-D-ribose 1-diphosphate + adenine [RHEA:16609]
